Iron-sulfur cluster biosynthesis in Tilletia indica

Class: Cofactor biosynthesis. Proteins placed by automatic annotation (unreviewed entries).

Other members. Genes: A4X13_0g5729 (A0A177T676)
